A KEGG organism pathway
Organism: Microbacterium lemovicicum (Prokaryotes > Bacteria > Actinomycetota > Microbacterium)
Derived from the reference map by orthology, which does not show that the pathway is active here.

[Reaction sequence 1]
1. L-Aspartate => Iminoaspartate. L-Aspartate + Oxygen <=> Iminoaspartate + Hydrogen peroxide (R00481, EC 1.4.3.16). Catalysed by L-aspartate oxidase: nadB (CVS47_01879).
2. Iminoaspartate => Quinolinate. Quinolinate + 2 H2O + Orthophosphate <=> Iminoaspartate + Glycerone phosphate (R04292, EC 2.5.1.72). Catalysed by quinolinate synthase: nadA (CVS47_01878).
3. Quinolinate => Nicotinate D-ribonucleotide. Nicotinate D-ribonucleotide + Diphosphate + CO2 <=> Quinolinate + 5-Phospho-alpha-D-ribose 1-diphosphate (R03348, EC 2.4.2.19). Catalysed by nicotinate-nucleotide pyrophosphorylase (carboxylating): nadC (CVS47_01880).
4. Nicotinate D-ribonucleotide <=> Deamino-NAD+. ATP + Nicotinate D-ribonucleotide <=> Diphosphate + Deamino-NAD+ (R03005, EC 2.7.7.18). Catalysed by nicotinate-nucleotide adenylyltransferase: nadD (CVS47_01547).
5. Deamino-NAD+ => NAD+. ATP + Deamino-NAD+ + L-Glutamine + H2O <=> AMP + Diphosphate + NAD+ + L-Glutamate (R00257, EC 6.3.5.1). Catalysed by NAD+ synthase (glutamine-hydrolysing): nadE (CVS47_02630).

[Further reactions]
  Succinate semialdehyde => Succinate. Succinate semialdehyde + NAD+ + H2O <=> Succinate + NADH + H+ (R00713, EC 1.2.1.16). Catalysed by succinate-semialdehyde dehydrogenase / glutarate-semialdehyde dehydrogenase: sad_1 (CVS47_00670), davD (CVS47_02452), sad_2 (CVS47_02502).
  Succinate semialdehyde => Succinate. Succinate semialdehyde + NADP+ + H2O <=> Succinate + NADPH + H+ (R00714, EC 1.2.1.16, 1.2.1.79). Catalysed by succinate-semialdehyde dehydrogenase / glutarate-semialdehyde dehydrogenase: sad_1, davD, sad_2.
  Nicotinate D-ribonucleotide <=> Nicotinate. Nicotinate D-ribonucleotide + Diphosphate + ADP + Orthophosphate <=> Nicotinate + 5-Phospho-alpha-D-ribose 1-diphosphate + ATP + H2O + H+ (R01724, EC 6.3.4.21). Catalysed by nicotinate phosphoribosyltransferase: pncB1 (CVS47_01788).
  Nicotinate D-ribonucleotide => Nicotinate D-ribonucleoside. Nicotinate D-ribonucleotide + H2O <=> Nicotinate D-ribonucleoside + Orthophosphate (R03346, EC 3.1.3.5). Catalysed by 5'-nucleotidase: yhcR_1 (CVS47_01222), CVS47_01529, yhcR_2 (CVS47_03012); 5'-nucleotidase: nagD (CVS47_03155).
  Nicotinate D-ribonucleoside <=> Nicotinate. Nicotinate D-ribonucleoside + Orthophosphate <=> Nicotinate + alpha-D-Ribose 1-phosphate + H+ (R02295, EC 2.4.2.1). Catalysed by purine-nucleoside phosphorylase: punA (CVS47_00720).
  Deamino-NAD+ => Nicotinate D-ribonucleotide. Deamino-NAD+ + H2O <=> AMP + Nicotinate D-ribonucleotide (R03004, EC 3.6.1.22). Catalysed by NAD+ diphosphatase: nudC_2 (CVS47_01827).
  Nicotinamide => Nicotinate. Nicotinamide + H2O <=> Nicotinate + Ammonia (R01268, EC 3.5.1.19). Catalysed by nicotinamidase/pyrazinamidase: pncA (CVS47_02305).
  NAD+ => Nicotinamide D-ribonucleotide. NAD+ + H2O <=> AMP + Nicotinamide D-ribonucleotide (R00103, EC 3.6.1.22). Catalysed by NAD+ diphosphatase: nudC_2.
  Nicotinamide D-ribonucleotide <=> NAD+. ATP + Nicotinamide D-ribonucleotide <=> Diphosphate + NAD+ (R00137, EC 2.7.7.18). Catalysed by nicotinate-nucleotide adenylyltransferase: nadD.
  NAD+ => NADP+. ATP + NAD+ <=> ADP + NADP+ (R00104, EC 2.7.1.23). Catalysed by NAD+ kinase: ppnK (CVS47_01118).
  Nicotinamide D-ribonucleotide => Nicotinate D-ribonucleotide. Nicotinamide D-ribonucleotide + H2O <=> Nicotinate D-ribonucleotide + Ammonia (R02322, EC 3.5.1.42). Catalysed by nicotinamide-nucleotide amidase: pncC (CVS47_01067).
  Nicotinamide D-ribonucleotide => Nicotinamide-beta-riboside. Nicotinamide D-ribonucleotide + H2O <=> Nicotinamide-beta-riboside + Orthophosphate (R02323, EC 3.1.3.5). Catalysed by 5'-nucleotidase: yhcR_1, CVS47_01529, yhcR_2; 5'-nucleotidase: nagD.
  Nicotinamide-beta-riboside <=> Nicotinamide. Nicotinamide-beta-riboside + Orthophosphate <=> Nicotinamide + alpha-D-Ribose 1-phosphate (R02294, EC 2.4.2.1). Catalysed by purine-nucleoside phosphorylase: punA.

The pathway described above: Nicotinate and nicotinamide metabolism - Microbacterium lemovicicum
KEGG pathway mlv00760
Class: Metabolism > Metabolism of cofactors and vitamins

[Modules complete in this genome]
  NAD biosynthesis, aspartate => quinolinate => NAD (M00115)
